Organism: Cucumis sativus L.
Source: MapMan bin assignment (PLAZA 5.0)

Genes assigned to this bin (1):
- CsaV3_3G021690

MapMan bin: Amino acid metabolism > biosynthesis > pyruvate family > pyruvate-derived amino acids > leucine > 2-isopropylmalate synthase
Identifier: 4.1.3.2.5.1
Parent bin: Amino acid metabolism > biosynthesis > pyruvate family > pyruvate-derived amino acids > leucine
